One subsystem of AGORA2 Anaerotignum lactatifermentans DSM 14214, a genome-scale metabolic model of Anaerotignum lactatifermentans DSM 14214, version 2.01: 17 reactions and 9 genes.

1. DCMP Deaminase, EC 3.5.4.12
   dCMP + H2O + H+ ⇌ dUMP + Ammonium  (cytosol)
   Genes: BUB35_RS13705

2. 5-Nucleotidase (dUMP), EC 3.1.3.5, 3.1.3.89
   dUMP + H2O → Deoxyuridine + phosphate  (cytosol)
   Genes: BUB35_RS13175

3. Dihydropyrimidinase (5, 6-Dihydrouracil), EC 3.5.2.2
   5,6-dihydrouracil + H2O → N-carbamoyl-beta-alaninate + H+  (cytosol)
   Genes: BUB35_RS04205

4. B-Ureidopropionase, EC 3.5.1.6
   N-carbamoyl-beta-alaninate + H2O + 2 H+ → beta-alanine + CO2 + Ammonium  (cytosol)
   Genes: BUB35_RS04210

5. Dihydropyrimidinase (Dihydrothymine), EC 3.5.2.2
   5,6-dihydrothymine + H2O → 3-Ureidoisobutyrate + H+  (cytosol)
   Genes: BUB35_RS04205

6. Beta-Ureidopropionase (D-3-Amino-Isobutanoate Forming)
   3-Ureidoisobutyrate + H2O + 2 H+ → D-3-Amino-isobutanoate + CO2 + Ammonium  (cytosol)
   Genes: BUB35_RS04210

7. Dihydrouracil Dehydrogenase (NADP), EC 1.3.1.2
   5,6-dihydrouracil + NADP+ ⇌ H+ + NADPH + uracil  (cytosol)
   Genes: BUB35_RS04195

8. Pyrimidine-Nucleoside Phosphorylase (Uracil), EC 2.4.2.2, 2.4.2.3
   phosphate + Uridine ⇌ alpha-D-Ribose 1-phosphate + uracil  (cytosol)
   Genes: BUB35_RS16790

9. pyrimidine-nucleoside phosphorylase (cytosine), EC 2.4.2.2
   cytosine + alpha-D-Ribose 1-phosphate → Cytidine + phosphate  (cytosol)
   Genes: BUB35_RS16790

10. Cytidine Deaminase, EC 3.5.4.5
   Cytidine + H2O + H+ → Ammonium + Uridine  (cytosol)
   Genes: BUB35_RS04975 or BUB35_RS07270

11. Dihydrothymin Dehydrogenase (NADP), EC 1.3.1.2
   5,6-dihydrothymine + NADP+ ⇌ H+ + NADPH + Thymine  (cytosol)
   Genes: BUB35_RS04195

12. DUTP Diphosphatase, EC 3.6.1.-, 3.6.1.23, 3.6.1.9
   dUTP + H2O → dUMP + H+ + Diphosphate  (cytosol)
   Genes: BUB35_RS02860

13. 5-Nucleotidase (UMP), EC 3.1.3.5
   H2O + UMP → phosphate + Uridine  (cytosol)
   Genes: BUB35_RS13175

14. 5-Nucleotidase (dCMP), EC 3.1.3.5, 3.1.3.89
   dCMP + H2O → Deoxycytidine + phosphate  (cytosol)
   Genes: BUB35_RS13175

15. Deoxycytidine Deaminase, EC 3.5.4.5
   Deoxycytidine + H2O + H+ → Deoxyuridine + Ammonium  (cytosol)
   Genes: BUB35_RS07270 or BUB35_RS04975

16. 5-Nucleotidase (CMP), EC 3.1.3.5, 3.1.3.91
   CMP + H2O → Cytidine + phosphate  (cytosol)
   Genes: BUB35_RS13175

17. 5-Nucleotidase (dTMP), EC 3.1.3.35, 3.1.3.5, 3.1.3.89
   dTMP + H2O → phosphate + Thymidine  (cytosol)
   Genes: BUB35_RS13175

Genes: BUB35_RS04210, BUB35_RS04975, BUB35_RS07270, BUB35_RS13705, BUB35_RS04205, BUB35_RS04195, BUB35_RS02860, BUB35_RS13175, BUB35_RS16790

Subsystem: Pyrimidine catabolism